# Propanoate metabolism - Rubinisphaera brasiliensis
KEGG pathway pbs00640
Organism: Rubinisphaera brasiliensis (Prokaryotes > Bacteria > Planctomycetota > Rubinisphaera)
The steps and any description are KEGG's general ones. This genome's genes are matched to them by orthology.
Class: Metabolism > Carbohydrate metabolism

Reactions
* Propenoyl-CoA <=> 3-Hydroxypropionyl-CoA. 3-Hydroxypropionyl-CoA <=> Propenoyl-CoA + H2O (R03045, EC 4.2.1.17). Catalysed by 3-hydroxyacyl-CoA dehydrogenase / enoyl-CoA hydratase / 3-hydroxybutyryl-CoA epimerase: Plabr_2886.
* Propanoyl-CoA <=> Propionyladenylate. Propionyladenylate + CoA <=> AMP + Propanoyl-CoA (R00926, EC 6.2.1.1). Catalysed by acetyl-CoA synthetase: Plabr_0856.
* Propionyladenylate <=> Propanoate. ATP + Propanoate <=> Diphosphate + Propionyladenylate (R01354, EC 6.2.1.1). Catalysed by acetyl-CoA synthetase: Plabr_0856.
* Propanoyl phosphate <=> Propanoyl-CoA. Propanoyl-CoA + Orthophosphate <=> Propanoyl phosphate + CoA (R00921, EC 2.3.1.8). Catalysed by putative phosphotransacetylase: Plabr_4072.
* Enzyme N6-(dihydrolipoyl)lysine => Enzyme N6-(lipoyl)lysine. Enzyme N6-(dihydrolipoyl)lysine + NAD+ <=> Enzyme N6-(lipoyl)lysine + NADH + H+ (R07618, EC 1.8.1.4). Catalysed by dihydrolipoyl dehydrogenase: Plabr_0429, Plabr_4534.
* Propanoate <=> Propanoyl phosphate. ATP + Propanoate <=> ADP + Propanoyl phosphate (R01353, EC 2.7.2.1). Catalysed by acetate kinase: Plabr_4075.
* 3-Oxopropanoate <=> beta-Alanine. L-Alanine + 3-Oxopropanoate <=> Pyruvate + beta-Alanine (R00907, EC 2.6.1.18). Catalysed by beta-alanine--pyruvate transaminase: Plabr_4276.
* Acetyl-CoA => Malonyl-CoA. ATP + Acetyl-CoA + HCO3- <=> ADP + Orthophosphate + Malonyl-CoA (R00742, EC 6.4.1.2). Catalysed by acetyl-CoA carboxylase, biotin carboxylase subunit: biotin carboxylase (Plabr_0466); acetyl-CoA carboxylase carboxyl transferase subunit alpha: Plabr_2865; acetyl-CoA carboxylase carboxyl transferase subunit beta: Plabr_2413; acetyl-CoA carboxylase biotin carboxyl carrier protein: Plabr_0465.
* Succinate <=> Succinyl-CoA. ATP + Succinate + CoA <=> ADP + Orthophosphate + Succinyl-CoA (R00405, EC 6.2.1.5). Catalysed by succinyl-CoA synthetase alpha subunit: Plabr_2857; succinyl-CoA synthetase beta subunit: Plabr_2855.
